Complex: Predicted complex ACBD5-PITPNM2-SLC39A8-VAPB
Organism: Homo sapiens
Complex Portal accession: CPX-20777

Components:
VAPB (Vesicle-associated membrane protein-associated protein B/C, UniProt O95292)
ACBD5 (Acyl-CoA-binding domain-containing protein 5, UniProt Q5T8D3)
PITPNM2 (Membrane-associated phosphatidylinositol transfer protein 2, UniProt Q9BZ72)
SLC39A8 (Metal cation symporter ZIP8, UniProt Q9C0K1)

hu.MAP: huMAP3_07722.1
Evidence: machine learning method evidence used in automatic assertion (ECO:0008004)